Path2Models BMID000000141095: Folate biosynthesis
Organism: Trypanosoma cruzi (strain CL Brener)
12 reactions and 6 genes.
The model assigns no subsystems; reactions are grouped by the KEGG pathway of their KEGG reaction, so a group may be only a fragment of its pathway. Arrows are two-way because the pipeline did not curate directions.

reaction | equation | compartment | EC | gene rule | PMID
MNXR2269_i: dihydrofolate:NADP+ oxidoreductase | H(+) + NADPH + folate <-> dihydrofolate(2-) + NADP(+) | intracellular | 1.5.1.3 | 509153_90 | -
MNXR14705_i: 5,6,7,8-tetrahydrofolate:NAD+ oxidoreductase | H(+) + NADH(2-) + dihydrofolate(2-) <-> (6S)-5,6,7,8-tetrahydrofolate + NAD(+) | intracellular | 1.5.1.3 | 509153_90 | -
MNXR14999_i: dihydrofolate:NAD+ oxidoreductase | H(+) + NADH(2-) + folate <-> dihydrofolate(2-) + NAD(+) | intracellular | 1.5.1.3 | 509153_90 | -
MNXR1561_i: 5,6,7,8-tetrahydrofolate:NADP+ oxidoreductase | H(+) + dihydrofolate(2-) + NADPH <-> NADP(+) + (6S)-5,6,7,8-tetrahydrofolate | intracellular | 1.5.1.3 | 509153_90 | -
MNXR14707_i: 5,6,7,8-tetrahydrofolate:NADP+ oxidoreductase | 2 H(+) + 2 NADPH + folate <-> 2 NADP(+) + (6S)-5,6,7,8-tetrahydrofolate | intracellular | 1.5.1.3 | 509153_90 | -
MNXR5408_i: 5,6,7,8-tetrahydrobiopterin:NADP+ oxidoreductase | 5,6,7,8-tetrahydrobiopterin + NADP(+) <-> H(+) + D-erythro-7,8-dihydrobiopterin + NADPH | intracellular | 1.14.16.1, 1.5.1.3, 1.5.1.34 | 510689_20 | -
MNXR1585_i: 5,6,7,8-tetrahydrobiopterin:NAD+ oxidoreductase | 5,6,7,8-tetrahydrobiopterin + NAD(+) <-> H(+) + NADH(2-) + D-erythro-7,8-dihydrobiopterin | intracellular | 1.5.1.34 | 510689_20 | -
MNXR14706_i: 5,6,7,8-tetrahydrofolate:NAD+ oxidoreductase | 2 H(+) + 2 NADH(2-) + folate <-> (6S)-5,6,7,8-tetrahydrofolate + 2 NAD(+) | intracellular | 1.5.1.3 | 509153_90 | -
MNXR55940_i: Tetrahydrofolate:L-glutamate gamma-ligase (ADP-forming) | ATP + (6S)-5,6,7,8-tetrahydrofolate + L-glutamate <-> a tetrahydrofolate-glutamate + ADP + phosphate | intracellular | 6.3.2.17 | 509715_70 or 510105_80 | -
MNXR32670_i: 7,8-dihydropteroate:L-glutamate ligase (ADP-forming) | H(+) + dihydrofolate(2-) + ADP + phosphate <-> ATP + L-glutamate + 7,8-dihydropteroate | intracellular | 6.3.2.12, 6.3.2.17 | 509715_70 or 510105_80 | -
MNXR36005_i: Tetrahydrofolyl-[Glu](n):L-glutamate gamma-ligase (ADP-forming) | Tetrahydrofolyl-[Glu](n) + ATP + L-glutamate <-> Tetrahydrofolyl-[Glu](n) + ADP + phosphate | intracellular | 6.3.2.17 | 509715_70 or 510105_80 | -
MNXR603_i: 2-Amino-4-hydroxy-6-(erythro-1,2,3-trihydroxypropyl) dihydropteridine triphosphate phosphohydrolase (alkaline optimum) | 3 H2O + 7,8-dihydroneopterin 3'-triphosphate(4-) <-> 2 H(+) + 3 phosphate + 7,8-dihydroneopterin | intracellular | 3.1.3.1 | 508889_10 or 509803_30 | -